Cobalamin transport and metabolism - Methylomusa anaerophila
KEGG pathway mana04980
Organism: Methylomusa anaerophila (Prokaryotes > Bacteria > other Bacillota > Methylomusa)
The steps and any description are KEGG's general ones. This genome's genes are matched to them by orthology.
Class: Organismal Systems > Digestive system

## Interactions and regulation (reference wiring, genes placed by orthology)
Key: -> activation, -| inhibition, => induced expression, =| repressed expression, --- binding, -+- dissociation, ..> indirect effect, -/- lost interaction, ... state change.
yvqK_1/yvqK_2 -> Cob(II)alamin (binding/association)

## Genes
yvqK_1 (MAMMFC1_00718): Cob(I)yrinic acid a,c-diamide adenosyltransferase [K00798; EC 2.5.1.17]
yvqK_2 (MAMMFC1_03702): Cob(I)yrinic acid a,c-diamide adenosyltransferase [K00798; EC 2.5.1.17]
metH_2 (MAMMFC1_01236): methionine synthase [K00548; EC 2.1.1.13]
